Organism: Zea mays CML333
Source: MaizeGDB_E2P2_CML333 E2P2 pathway table (computationally predicted pathway/genome database)

Reactions in order:
1. L-phenylalanine => trans-cinnamate + ammonium (EC 4.3.1.25, 4.3.1.24)
   no enzyme is linked to this step in the database
2. H+ + trans-cinnamate + dioxygen + NADPH => H2O + NADP+ + 4-coumarate (EC 1.14.13.11)
   no enzyme is linked to this step in the database
3. H+ + 4-coumarate + NADPH + dioxygen => trans-caffeate + H2O + NADP+ (EC 1.14.14.96)
   no enzyme is linked to this step in the database
4. trans-caffeate + coenzyme A + ATP => (E)-caffeoyl-CoA + AMP + diphosphate (EC 6.2.1.12)
   enzyme: 4-coumarate--CoA ligase, encoded by Zm00026ab002390, Zm00026ab004390, Zm00026ab040100, Zm00026ab179690, Zm00026ab189820, Zm00026ab236150, Zm00026ab301860, Zm00026ab391820, Zm00026ab405660
5. S-adenosyl-L-methionine + (E)-caffeoyl-CoA => H+ + feruloyl-CoA + S-adenosyl-L-homocysteine (EC 2.1.1.104)
   enzyme: caffeoyl-CoA O-methyltransferase, encoded by Zm00026ab101590, Zm00026ab201440, Zm00026ab201450, Zm00026ab265950, Zm00026ab274700, Zm00026ab378590, Zm00026ab418930
6. S-adenosyl-L-methionine + trans-caffeate => H+ + ferulate + S-adenosyl-L-homocysteine (EC 2.1.1.68)
   enzyme: caffeate O-methyltransferase, encoded by Zm00026ab174120
   follows step 3
7. ferulate + ATP + coenzyme A => feruloyl-CoA + AMP + diphosphate (EC 6.2.1.34)
   no enzyme is linked to this step in the database
8. feruloyl-CoA + tyramine => H+ + N-feruloyltyramine + coenzyme A (EC 2.3.1.110)
   no enzyme is linked to this step in the database
   follows step 5
9. oleoyl-CoA + H2O => H+ + oleate + coenzyme A (EC 3.1.2.2)
   enzyme: palmitoyl-CoA hydrolase, encoded by Zm00026ab102750, Zm00026ab146390, Zm00026ab432280
10. oleate + dioxygen + a reduced [NADPH-hemoprotein reductase] => 18-hydroxyoleate + an oxidized [NADPH-hemoprotein reductase] + H2O (EC 1.14.14.80)
   no enzyme is linked to this step in the database
11. 18-hydroxyoleate + NADP+ => 18-oxo-oleate + NADPH + H+ (EC 1.1.1)
   no enzyme is linked to this step in the database
12. 18-oxo-oleate + NADP+ + H2O => α,ω-9Z-octadecenedioate + NADPH + 2 H+ (EC 1.2.1)
   no enzyme is linked to this step in the database
13. α,ω-9Z-octadecenedioate + coenzyme A + ATP => ω-carboxy-(9Z)-octadec-9-enoyl-CoA + diphosphate + AMP (EC 6.2.1.3)
   no enzyme is linked to this step in the database
14. palmitoyl-CoA + H2O => H+ + palmitate + coenzyme A (EC 3.1.2.2)
   no enzyme is linked to this step in the database
15. palmitate + dioxygen + a reduced [NADPH-hemoprotein reductase] => 16-hydroxypalmitate + an oxidized [NADPH-hemoprotein reductase] + H2O (EC 1.14.14.80)
   no enzyme is linked to this step in the database
16. 16-hydroxypalmitate + coenzyme A + ATP => 16-hydroxypalmitoyl-CoA + diphosphate + AMP (EC 6.2.1.3)
   enzyme: long-chain-fatty-acid--CoA ligase, encoded by Zm00026ab083250, Zm00026ab094050, Zm00026ab118980, Zm00026ab153350, Zm00026ab157760, Zm00026ab157880, Zm00026ab159070, Zm00026ab170140, Zm00026ab197820, Zm00026ab198600, Zm00026ab203010, Zm00026ab204040, Zm00026ab325450, Zm00026ab325480, Zm00026ab368310, Zm00026ab379450, Zm00026ab407100, Zm00026ab410380, Zm00026ab420030, Zm00026ab437050
17. docosanoyl-CoA + NADPH + dioxygen + H+ => 22-hydroxy-docosanoyl-CoA + NADP+ + H2O (EC 1.14.13)
   no enzyme is linked to this step in the database
18. 22-hydroxy-docosanoyl-CoA + NADP+ => 22-oxo-docosanoyl-CoA + NADPH + H+ (EC 1.1.1)
   no enzyme is linked to this step in the database
19. 22-oxo-docosanoyl-CoA + NADP+ + H2O => 22-carboxy-docosanoyl-CoA + NADPH + 2 H+ (EC 1.2.1)
   no enzyme is linked to this step in the database

Genes (40): Zm00026ab002390, Zm00026ab004390, Zm00026ab040100, Zm00026ab179690, Zm00026ab189820, Zm00026ab236150, Zm00026ab301860, Zm00026ab391820, Zm00026ab405660, Zm00026ab101590, Zm00026ab201440, Zm00026ab201450, Zm00026ab265950, Zm00026ab274700, Zm00026ab378590, Zm00026ab418930, Zm00026ab174120, Zm00026ab102750, Zm00026ab146390, Zm00026ab432280, Zm00026ab083250, Zm00026ab094050, Zm00026ab118980, Zm00026ab153350, Zm00026ab157760, Zm00026ab157880, Zm00026ab159070, Zm00026ab170140, Zm00026ab197820, Zm00026ab198600, Zm00026ab203010, Zm00026ab204040, Zm00026ab325450, Zm00026ab325480, Zm00026ab368310, Zm00026ab379450, Zm00026ab407100, Zm00026ab410380, Zm00026ab420030, Zm00026ab437050

This is the pathway suberin monomers biosynthesis

Identifier: PWY-1121
Pathway class: Metabolic Clusters; Plant Cell Structures
Linked pathways: docosanoyl-CoA -> very long chain fatty acid biosynthesis II; palmitoyl-CoA -> palmitate biosynthesis II (bacteria and plants); oleoyl-CoA -> oleate biosynthesis I (plants); L-phenylalanine -> L-phenylalanine biosynthesis II
Evidence in the reference record: experimental
References: PMID 19525321

Summary (from the reference record of this pathway):
Suberin is a polymeric plant cell wall constituent mainly found in the epidermal tissues of underground plant parts. Suberin consists of two domains, a polyaromatic and a polyaliphatic domain. The polyaromatics are predominately located within the primary cell wall, and the polyaliphatics are located between the primary cell wall and the plasmalemma. The two domains are supposed to be cross-linked. The exact qualitative and quantitative composition of suberin monomers varies in different species. The major monomers found in the potato tuber polyaliphatics are ω-hydroxyacids (mainly 18-hydroxyoleate) and α,ω-diacids (mainly octadecenedioate). The monomers of the polyaromatics are hydroxycinnamic acids and derivatives. N-feruloyltyramine is a major aromatic monomer found in suberized potato tubers. In addition to the aromatics and aliphatics components, glycerol has been reported a major suberin component in potato. The role of glycerol is proposed to interlink aliphatic monomers, and possibly also to link polyaliphatics to polyaromatics, during suberin polymer assembly. The polymerization step of aromatic monomers has been shown to involve a peroxidase reaction. Note that the biosynthesis of suberin aliphatic monomers shares the same upstream reactions with cutin biosynthesis, and the biosynthesis of aromatics shares the same upstream reactions with lignin biosynthesis. Although both suberin and cutin contain aliphatic monomers, suberin differs from cutin by the chain length of aliphatic monomers, which can range from C16 to C32. The pathway depicted here represents the biosynthesis of the major suberin monomers, namely 18-hydroxyoleate, octadecenedioate, and N-feruloyltyramine, characterized in potato, as well as very long chain aliphatic monomers found in many plants.
